Organism: Ostreococcus lucimarinus
Source: MapMan bin assignment (Mercator4 X4, Ensembl Plants 39)

Genes assigned to this bin (1):
- OSTLU_863 (predicted protein)

MapMan bin: Protein modification > O-linked glycosylation > serine/threonine O-linked glycosylation > SPY O-fucosyltransferase
Identifier: 18.2.2.1
Parent bin: Protein modification > O-linked glycosylation > serine/threonine O-linked glycosylation
